Glutamate metabolism in Cytophaga aurantiaca DSM 3654
Subsystem of EMBL GEMs Cytophaga aurantiaca DSM 3654, a genome-scale metabolic model of Cytophaga aurantiaca DSM 3654. It holds 3 reactions and 7 genes.
The model file names no subsystems; reactions are grouped by the subsystem or pathway that their identifiers have in BiGG, VMH, KEGG or MetaCyc, so a group may be only a fragment of its pathway.

1. Glutamine synthetase (GLNS), EC 6.3.1.2
   ATP + L-Glutamate + Ammonium → ADP + L-Glutamine + H+ + Phosphate  (cytosol)
   Genes: WP_018344993.1 or WP_018344994.1

2. Glutaminase (GLUN), EC 6.3.5.5
   L-Glutamine + H2O → L-Glutamate + Ammonium  (cytosol)
   Genes: WP_018344913.1 or WP_018344989.1 or WP_026209865.1

3. Glutamate synthase (NADPH) (GLUSy), EC 1.4.1.13
   2-Oxoglutarate + L-Glutamine + H+ + NADPH → 2 L-Glutamate + NADP+  (cytosol)
   Genes: WP_018341520.1 and WP_018341521.1

Genes: WP_018344993.1, WP_018344994.1, WP_018344913.1, WP_018344989.1, WP_026209865.1, WP_018341520.1, WP_018341521.1